Organism: Nonlabens marinus S1-08. Proteins placed by automatic annotation (unreviewed entries).

Member: glycine hydroxymethyltransferase (EC 2.1.2.1). Genes: glyA (NMS_2790, W8VSC2)
  (6R)-5,10-methylene-5,6,7,8-tetrahydrofolate + glycine + H2O = (6S)-5,6,7,8-tetrahydrofolate + L-serine [RHEA:15481]
Member: methylenetetrahydrofolate reductase (NADH) (EC 1.5.1.54); methylenetetrahydrofolate reductase [NAD(P)H] (EC 1.5.1.20). Genes: NMS_0387 (W8VZD7)
  (6S)-5-methyl-5,6,7,8-tetrahydrofolate + NAD(+) = (6R)-5,10-methylene-5,6,7,8-tetrahydrofolate + NADH + H(+) [RHEA:19821]
Member: methenyltetrahydrofolate cyclohydrolase (EC 3.5.4.9); methylenetetrahydrofolate dehydrogenase (NADP(+)) (EC 1.5.1.5). Genes: folD (NMS_0166, W8VP08)
  (6R)-5,10-methenyltetrahydrofolate + H2O = (6R)-10-formyltetrahydrofolate + H(+) [RHEA:23700]
  (6R)-5,10-methylene-5,6,7,8-tetrahydrofolate + NADP(+) = (6R)-5,10-methenyltetrahydrofolate + NADPH [RHEA:22812]

Pathway: tetrahydrofolate interconversion (one-carbon metabolism) in Nonlabens marinus S1-08.
